Organism: Capsicum annuum
Source: MapMan bin assignment (PLAZA 5.0)

Genes assigned to this bin (6):
CAN.G177.7, CAN.G1805.4, CAN.G244.12, CAN.G257.49, CAN.G429.2, CAN.G945.2

MapMan bin: External stimuli response > light > red/far red light > phytochrome photoreceptor (PHY)
Identifier: 26.1.1.1
Parent bin: External stimuli response > light > red/far red light
